# Two-component system - Paenibacillus macerans
KEGG pathway pmae02020
Organism: Paenibacillus macerans (Prokaryotes > Bacteria > Bacilli > Paenibacillus)
Projected from a reference pathway through KEGG orthologs, so not all of it need apply to this organism.
Class: Environmental Information Processing > Signal transduction

Two-component signal transduction systems enable bacteria to sense, respond, and adapt to changes in their environment or in their intracellular state. Each two-component system consists of a sensor protein-histidine kinase (HK) and a response regulator (RR). In the prototypical two-component pathway, the sensor HK phosphorylates its own conserved His residue in response to a signal(s) in the environment. Subsequently, the phosphoryl group of HK is transferred onto a specific Asp residue on the RR. The activated RR can then effect changes in cellular physiology, often by regulating gene expression. Two-component pathways thus often enable cells to sense and respond to stimuli by inducing changes in transcription.

## Interactions and regulation (reference wiring, genes placed by orthology)
- Orthophosphate is linked to LMZ02_15210 [phoR] (relation type not given).
- LMZ02_15210 [phoR] activates LMZ02_12210 [phoB1]/LMZ02_15215 [phoB1] by phosphorylation.
- LMZ02_12210 [phoB1]/LMZ02_15215 [phoB1] induces expression of LMZ02_08410 [ALP]/LMZ02_13175 [ALP].
- LMZ02_02185 [degS] activates LMZ02_02180 [degU] by phosphorylation.
- Potassium cation activates LMZ02_30370 [kdpD]/LMZ02_30390 [kdpD].
- LMZ02_30370 [kdpD]/LMZ02_30390 [kdpD] activates LMZ02_30395 [kdpE] by phosphorylation.
- LMZ02_30395 [kdpE] induces expression of kdpA, kdpB and kdpC.
- Bacitracin/Ramoplanin A2/Vancomycin is linked to LMZ02_00045 [liaS]/LMZ02_14210 [liaS] (relation type not given).
- LMZ02_00045 [liaS]/LMZ02_14210 [liaS] activates LMZ02_00040 [liaR]/LMZ02_14215 [liaR] by phosphorylation.
- LMZ02_00040 [liaR]/LMZ02_14215 [liaR] induces expression of LMZ02_00045 [liaS]/LMZ02_14210 [liaS] and LMZ02_00040 [liaR]/LMZ02_14215 [liaR].
- Oxygen is linked to LMZ02_24785 [resE] (relation type not given).
- LMZ02_24785 [resE] activates LMZ02_21375 [resD]/LMZ02_24790 [resD] by phosphorylation.
- LMZ02_21375 [resD]/LMZ02_24790 [resD] induces expression of LMZ02_30660 [COX15].
- walK activates yycF by phosphorylation.
- Oxygen is linked to LMZ02_21980 [nreB] (relation type not given).
- LMZ02_21980 [nreB] activates LMZ02_21975 [nreC] by phosphorylation.
- LMZ02_21975 [nreC] induces expression of LMZ02_21985 [nreA], LMZ02_21980 [nreB], LMZ02_21975 [nreC], LMZ02_14415 [narG]/LMZ02_22005 [narG], narH, narJ and narI.
- LMZ02_14865 [ydfH] activates LMZ02_14870 [ydfI] by phosphorylation.
- Bacitracin is linked to LMZ02_21910 [bceS] (relation type not given).
- LMZ02_21910 [bceS] activates LMZ02_21915 [bceR] by phosphorylation.
- LMZ02_21915 [bceR] induces expression of LMZ02_21905 [bceA] and LMZ02_21900 [bceB].
- LMZ02_19335 [yxdK]/LMZ02_24245 [yxdK] activates LMZ02_19330 [yxdJ]/LMZ02_24250 [yxdJ] by phosphorylation.
- LMZ02_19330 [yxdJ]/LMZ02_24250 [yxdJ] induces expression of LMZ02_19340 [yxdL]/LMZ02_24240 [yxdL] and LMZ02_17715 [yxdM]/LMZ02_19345 [yxdM]/LMZ02_24235 [yxdM].
- The complex of LMZ02_19730 [cheA]/LMZ02_23420 [cheA]/LMZ02_28690 [cheA] + LMZ02_01815 [mcp] group (LMZ02_01815 [mcp], LMZ02_02690 [mcp], LMZ02_05215 [mcp], LMZ02_06725 [mcp], LMZ02_06740 [mcp], LMZ02_11580 [mcp], LMZ02_12535 [mcp], LMZ02_12690 [mcp], LMZ02_13545 [mcp], LMZ02_17865 [mcp], LMZ02_19725 [mcp], LMZ02_27460 [mcp], LMZ02_28680 [mcp], LMZ02_28845 [mcp]) + LMZ02_19735 [cheW]/LMZ02_23415 [cheW]/LMZ02_28685 [cheW] activates LMZ02_23470 [cheY] and LMZ02_23425 [cheB]/LMZ02_28670 [cheB] by phosphorylation.
- LMZ02_23425 [cheB]/LMZ02_28670 [cheB] inhibits LMZ02_01815 [mcp] group by demethylation.
- LMZ02_24590 [cheR]/LMZ02_28675 [cheR] activates LMZ02_01815 [mcp] group by methylation.
- LMZ02_20985 [vanSC] activates vanR/LMZ02_03600 [vanRC] by phosphorylation.
- vanR/LMZ02_03600 [vanRC] induces expression of vanA, LMZ02_20980 [vanH], vanX/LMZ02_28660 [vanX], LMZ02_02645 [vanY]/LMZ02_03790 [vanY] and LMZ02_12795 [vanW].
- LMZ02_07645 [arlS] activates LMZ02_07640 [arlR]/LMZ02_20345 [arlR] by phosphorylation.
- LMZ02_11915 [nisK]/LMZ02_31000 [nisK] activates LMZ02_11910 [nisR]/LMZ02_30995 [nisR] by phosphorylation.
- LMZ02_11910 [nisR]/LMZ02_30995 [nisR] induces expression of LMZ02_11915 [nisK]/LMZ02_31000 [nisK], LMZ02_11910 [nisR]/LMZ02_30995 [nisR], LMZ02_11895 [nisF], LMZ02_11900 [nisE] and LMZ02_11905 [nisG]/LMZ02_29580 [nisG].
- LMZ02_11660 [kinB]/LMZ02_12630 [kinB] activates LMZ02_06140 [spo0F] by phosphorylation.
- Fumarate is linked to dcuS (relation type not given).
- LMZ02_18185 [malR] induces expression of LMZ02_03545 [ME2]/LMZ02_16165 [ME2]/LMZ02_18195 [ME2] and LMZ02_16140 [maeN]/LMZ02_18190 [maeN].
- Pyruvate activates LMZ02_02745 [pyrS].
- LMZ02_02745 [pyrS] activates LMZ02_02755 [pyrR] by phosphorylation.
- LMZ02_02755 [pyrR] induces expression of LMZ02_02760 [oxlT].
- L-Glutamine is linked to LMZ02_10890 [glnK] (relation type not given).
- LMZ02_10890 [glnK] activates LMZ02_10895 [glnL] by phosphorylation.
- LMZ02_10895 [glnL] induces expression of glsA.
- LMZ02_03055 [yesM] group (LMZ02_03055 [yesM], LMZ02_03180 [yesM], LMZ02_05520 [yesM], LMZ02_06565 [yesM], LMZ02_08240 [yesM], LMZ02_08355 [yesM], LMZ02_08825 [yesM], LMZ02_09140 [yesM], LMZ02_09385 [yesM], LMZ02_09515 [yesM], LMZ02_10240 [yesM], LMZ02_10510 [yesM], LMZ02_12375 [yesM], LMZ02_12455 [yesM], LMZ02_12500 [yesM], LMZ02_16210 [yesM], LMZ02_16700 [yesM], LMZ02_16980 [yesM], LMZ02_17130 [yesM], LMZ02_17285 [yesM], LMZ02_17910 [yesM], LMZ02_17970 [yesM], LMZ02_18005 [yesM], LMZ02_18690 [yesM], LMZ02_19275 [yesM], LMZ02_20925 [yesM], LMZ02_22205 [yesM], LMZ02_22375 [yesM], LMZ02_22425 [yesM], LMZ02_24985 [yesM], LMZ02_25375 [yesM], LMZ02_27085 [yesM], LMZ02_27520 [yesM], LMZ02_30295 [yesM]) activates LMZ02_00780 [yesN] group (LMZ02_00780 [yesN], LMZ02_03015 [yesN], LMZ02_03050 [yesN], LMZ02_03175 [yesN], LMZ02_03185 [yesN], LMZ02_05525 [yesN], LMZ02_07835 [yesN], LMZ02_08210 [yesN], LMZ02_08235 [yesN], LMZ02_08360 [yesN], LMZ02_09145 [yesN], LMZ02_09390 [yesN], LMZ02_09520 [yesN], LMZ02_09560 [yesN], LMZ02_10520 [yesN], LMZ02_11825 [yesN], LMZ02_16205 [yesN], LMZ02_17135 [yesN], LMZ02_17915 [yesN], LMZ02_18010 [yesN], LMZ02_18685 [yesN], LMZ02_19270 [yesN], LMZ02_19415 [yesN], LMZ02_19985 [yesN], LMZ02_20920 [yesN], LMZ02_21085 [yesN], LMZ02_22200 [yesN], LMZ02_22370 [yesN], LMZ02_22430 [yesN], LMZ02_24120 [yesN], LMZ02_24650 [yesN], LMZ02_25370 [yesN], LMZ02_27020 [yesN], LMZ02_27095 [yesN], LMZ02_27565 [yesN], LMZ02_30290 [yesN]) by phosphorylation.
- flgM inhibits LMZ02_23395 [fliA].

## Genes
- LMZ02_00040: two-component system, NarL family, response regulator LiaR [K11618]
- LMZ02_00045: sensor histidine kinase [K11617; EC 2.7.13.3]
- liaF (LMZ02_00050): cell wall-active antibiotics response protein LiaF [K11622]
- LMZ02_00780: two-component system, response regulator YesN [K07720]
- LMZ02_01720: flagellar motor protein [K02556]
- LMZ02_01815: methyl-accepting chemotaxis protein [K03406]
- LMZ02_02100: flagellin [K02406]
- csrA (LMZ02_02125): carbon storage regulator CsrA [K03563]
- flgM (LMZ02_02155): flagellar biosynthesis anti-sigma factor FlgM [K02398]
- LMZ02_02180: two-component system, NarL family, response regulator DegU [K07692]
- LMZ02_02185: sensor histidine kinase [K07777; EC 2.7.13.3]
- wecB (LMZ02_02380): UDP-N-acetylglucosamine 2-epimerase (non-hydrolyzing) [K01791; EC 5.1.3.14]
- LMZ02_02645: zinc D-Ala-D-Ala carboxypeptidase [K07260; EC 3.4.17.14]
- LMZ02_02690: methyl-accepting chemotaxis protein [K03406]
- LMZ02_02745: sensor histidine kinase [K27884; EC 2.7.13.3]
- LMZ02_02755: two-component system, LytTR family, high-concentration pyruvate response regulator [K27885]
- LMZ02_02760: OFA family MFS transporter [K08177]
- cydB (LMZ02_02840): cytochrome d ubiquinol oxidase subunit II [K00426; EC 7.1.1.7]
- LMZ02_02845: cytochrome bd ubiquinol oxidase subunit I [K00425; EC 7.1.1.7]
- LMZ02_03015: two-component system, response regulator YesN [K07720]
- LMZ02_03050: two-component system, response regulator YesN [K07720]
- LMZ02_03055: histidine kinase [K07718; EC 2.7.13.3]
- LMZ02_03175: two-component system, response regulator YesN [K07720]
- LMZ02_03180: sensor histidine kinase [K07718; EC 2.7.13.3]
- LMZ02_03185: two-component system, response regulator YesN [K07720]
- LMZ02_03545: malate dehydrogenase (oxaloacetate-decarboxylating) [K00027; EC 1.1.1.38]
- LMZ02_03600: two-component system, OmpR family, response regulator VanR [K18349]
- LMZ02_03790: zinc D-Ala-D-Ala carboxypeptidase [K07260; EC 3.4.17.14]
- LMZ02_03810: cytochrome bd ubiquinol oxidase subunit II [K00426; EC 7.1.1.7]
- LMZ02_03815: cytochrome bd ubiquinol oxidase subunit I [K00425; EC 7.1.1.7]
- walK (LMZ02_05185): cell wall metabolism sensor histidine kinase WalK [K07652; EC 2.7.13.3]
- yycF (LMZ02_05190): response regulator YycF [K07668]
- LMZ02_05215: methyl-accepting chemotaxis protein [K03406]
- dnaA (LMZ02_05445): chromosomal replication initiator protein DnaA [K02313]
- LMZ02_05520: sensor histidine kinase [K07718; EC 2.7.13.3]
- LMZ02_05525: two-component system, response regulator YesN [K07720]
- motA (LMZ02_06040): flagellar motor stator protein MotA [K02556]
- LMZ02_06140: two-component system, response regulator, stage 0 sporulation protein F [K02490]
- LMZ02_06565: sensor histidine kinase [K07718; EC 2.7.13.3]
- LMZ02_06725: methyl-accepting chemotaxis protein [K03406]
- LMZ02_06740: methyl-accepting chemotaxis protein [K03406]
- LMZ02_07640: two-component system, OmpR family, response regulator ArlR [K18941]
- LMZ02_07645: HAMP domain-containing histidine kinase [K18940; EC 2.7.13.3]
- tadA (LMZ02_07750): Flp pilus assembly complex ATPase component TadA [K02283; EC 7.4.2.8]
- LMZ02_07835: two-component system, response regulator YesN [K07720]
- LMZ02_08015: tripartite tricarboxylate transporter substrate binding protein [K07795]
- LMZ02_08210: two-component system, response regulator YesN [K07720]
- LMZ02_08235: two-component system, response regulator YesN [K07720]
- LMZ02_08240: sensor histidine kinase [K07718; EC 2.7.13.3]
- LMZ02_08355: sensor histidine kinase [K07718; EC 2.7.13.3]
- LMZ02_08360: two-component system, response regulator YesN [K07720]
- LMZ02_08410: alkaline phosphatase [K01077; EC 3.1.3.1]
- LMZ02_08825: sensor histidine kinase [K07718; EC 2.7.13.3]
- LMZ02_09140: histidine kinase [K07718; EC 2.7.13.3]
- LMZ02_09145: two-component system, response regulator YesN [K07720]
- LMZ02_09385: sensor histidine kinase [K07718; EC 2.7.13.3]
- LMZ02_09390: two-component system, response regulator YesN [K07720]
- LMZ02_09515: sensor histidine kinase [K07718; EC 2.7.13.3]
- LMZ02_09520: two-component system, response regulator YesN [K07720]
- LMZ02_09560: two-component system, response regulator YesN [K07720]
- LMZ02_10240: sensor histidine kinase [K07718; EC 2.7.13.3]
- LMZ02_10510: sensor histidine kinase [K07718; EC 2.7.13.3]
- LMZ02_10520: two-component system, response regulator YesN [K07720]
- LMZ02_10890: ATP-binding protein [K07717; EC 2.7.13.3]
- LMZ02_10895: two-component system, response regulator GlnL [K07719]
- LMZ02_11580: methyl-accepting chemotaxis protein [K03406]
- LMZ02_11650: endoglucanase [K01179; EC 3.2.1.4]
- LMZ02_11660: HAMP domain-containing histidine kinase [K07697; EC 2.7.13.3]
- LMZ02_11730: cellulose 1,4-beta-cellobiosidase [K19668; EC 3.2.1.91]
- LMZ02_11740: endoglucanase [K01179; EC 3.2.1.4]
- LMZ02_11825: two-component system, response regulator YesN [K07720]
- LMZ02_11895: lantibiotic protection ABC transporter ATP-binding protein [K20490]
- LMZ02_11900: lantibiotic immunity ABC transporter MutE/EpiE family permease subunit [K20491]
- LMZ02_11905: lantibiotic immunity ABC transporter MutG family permease subunit [K20492]
- LMZ02_11910: two-component system, OmpR family, lantibiotic biosynthesis response regulator NisR/SpaR [K20488]
- LMZ02_11915: HAMP domain-containing histidine kinase [K20487; EC 2.7.13.3]
- rpoN (LMZ02_11955): RNA polymerase factor sigma-54 [K03092]
- atoD (LMZ02_11965): acetate CoA-transferase subunit alpha [K01034; EC 2.8.3.8, 2.8.3.9]
- LMZ02_11970: acetate CoA/acetoacetate CoA-transferase beta subunit [K01035; EC 2.8.3.8, 2.8.3.9]
- LMZ02_11975: acetyl-CoA C-acetyltransferase [K00626; EC 2.3.1.9]
- LMZ02_12070: low molecular weight protein-tyrosine phosphatase [K25307; EC 3.1.3.48]
- LMZ02_12210: two-component system, OmpR family, alkaline phosphatase synthesis response regulator PhoP [K07658]
- LMZ02_12375: sensor histidine kinase [K07718; EC 2.7.13.3]
- LMZ02_12410: endoglucanase [K01179; EC 3.2.1.4]
- LMZ02_12455: sensor histidine kinase [K07718; EC 2.7.13.3]
- LMZ02_12500: sensor histidine kinase [K07718; EC 2.7.13.3]
- LMZ02_12535: methyl-accepting chemotaxis protein [K03406]
- LMZ02_12630: HAMP domain-containing histidine kinase [K07697; EC 2.7.13.3]
- LMZ02_12690: methyl-accepting chemotaxis protein [K03406]
- LMZ02_12795: vancomycin resistance protein VanW [K18346]
- LMZ02_13175: alkaline phosphatase [K01077; EC 3.1.3.1]
- LMZ02_13205: pilus assembly protein CpaF [K02283; EC 7.4.2.8]
- LMZ02_13210: tight adherence protein B [K12510]
- LMZ02_13215: tight adherence protein C [K12511]
- LMZ02_13220: pilus assembly protein Flp/PilA [K02651]
- LMZ02_13545: methyl-accepting chemotaxis protein [K03406]
- LMZ02_13645: endoglucanase [K01179; EC 3.2.1.4]
- LMZ02_14210: sensor histidine kinase [K11617; EC 2.7.13.3]
- LMZ02_14215: two-component system, NarL family, response regulator LiaR [K11618]
- LMZ02_14225: two-component system, OmpR family, response regulator MprA [K07669]
- glnA (LMZ02_14250): type I glutamate--ammonia ligase [K01915; EC 6.3.1.2]
- LMZ02_14415: nitrate reductase subunit alpha [K00370; EC 1.7.5.1, 1.7.99.-]
- narH (LMZ02_14420): nitrate reductase subunit beta [K00371; EC 1.7.5.1, 1.7.99.-]
- narJ (LMZ02_14425): nitrate reductase molybdenum cofactor assembly chaperone [K00373]
- narI (LMZ02_14430): respiratory nitrate reductase subunit gamma [K00374; EC 1.7.5.1, 1.7.99.-]
- LMZ02_14710: anaerobic C4-dicarboxylate transporter [K07792]
- LMZ02_14865: sensor histidine kinase [K11623; EC 2.7.13.3]
- LMZ02_14870: two-component system, NarL family, response regulator YdfI [K11624]
- LMZ02_15210: HAMP domain-containing protein [K07636; EC 2.7.13.3]
- LMZ02_15215: two-component system, OmpR family, alkaline phosphatase synthesis response regulator PhoP [K07658]
- LMZ02_15265: phosphate ABC transporter substrate-binding protein [K02040]
- LMZ02_16140: malate:Na+ symporter [K11616]
- citD (LMZ02_16150): citrate lyase acyl carrier protein [K01646]
- citE (LMZ02_16155): citrate (pro-3S)-lyase subunit beta [K01644; EC 4.1.3.34]
- citF (LMZ02_16160): citrate lyase subunit alpha [K01643; EC 2.8.3.10]
- LMZ02_16165: malate dehydrogenase (oxaloacetate-decarboxylating) [K00027; EC 1.1.1.38]
- citC (LMZ02_16170): [citrate (pro-3S)-lyase] ligase [K01910; EC 6.2.1.22]
- citX (LMZ02_16175): citrate lyase holo-[acyl-carrier protein] synthase [K05964; EC 2.7.7.61]
- citG (LMZ02_16180): triphosphoribosyl-dephospho-CoA synthase CitG [K05966; EC 2.4.2.52]
- LMZ02_16205: two-component system, response regulator YesN [K07720]
- LMZ02_16210: histidine kinase [K07718; EC 2.7.13.3]
- LMZ02_16700: histidine kinase [K07718; EC 2.7.13.3]
- LMZ02_16980: sensor histidine kinase [K07718; EC 2.7.13.3]
- LMZ02_17130: sensor histidine kinase [K07718; EC 2.7.13.3]
- LMZ02_17135: two-component system, response regulator YesN [K07720]
- LMZ02_17285: sensor histidine kinase [K07718; EC 2.7.13.3]
- LMZ02_17555: tight adherence protein C [K12511]
- LMZ02_17570: tight adherence protein B [K12510]
- LMZ02_17575: pilus assembly protein CpaF [K02283; EC 7.4.2.8]
- LMZ02_17715: ABC transporter permease [K11636]
- LMZ02_17865: methyl-accepting chemotaxis protein [K03406]
- LMZ02_17910: sensor histidine kinase [K07718; EC 2.7.13.3]
- LMZ02_17915: two-component system, response regulator YesN [K07720]
- LMZ02_17970: sensor histidine kinase [K07718; EC 2.7.13.3]
- LMZ02_18005: sensor histidine kinase [K07718; EC 2.7.13.3]
- LMZ02_18010: two-component system, response regulator YesN [K07720]
- dcuS (LMZ02_18180): DcuS/MalK family sensor histidine kinase [K07701; EC 2.7.13.3]
- LMZ02_18185: two-component system, CitB family, response regulator MalR [K11615]
- LMZ02_18190: malate:Na+ symporter [K11616]
- LMZ02_18195: malate dehydrogenase (oxaloacetate-decarboxylating) [K00027; EC 1.1.1.38]
- LMZ02_18685: two-component system, response regulator YesN [K07720]
- LMZ02_18690: sensor histidine kinase [K07718; EC 2.7.13.3]
- LMZ02_19270: two-component system, response regulator YesN [K07720]
- LMZ02_19275: sensor histidine kinase [K07718; EC 2.7.13.3]
- LMZ02_19330: two-component system, OmpR family, response regulator YxdJ [K11634]
- LMZ02_19335: sensor histidine kinase [K11633; EC 2.7.13.3]
- LMZ02_19340: ABC transporter ATP-binding protein [K11635]
- LMZ02_19345: ABC transporter permease [K11636]
- LMZ02_19415: two-component system, response regulator YesN [K07720]
- LMZ02_19725: methyl-accepting chemotaxis protein [K03406]
- LMZ02_19730: chemotaxis protein CheA [K03407; EC 2.7.13.3]
- LMZ02_19735: purine-binding chemotaxis protein CheW [K03408]
- LMZ02_19985: two-component system, response regulator YesN [K07720]
- glnA (LMZ02_20215): type I glutamate--ammonia ligase [K01915; EC 6.3.1.2]
- tadA (LMZ02_20310): Flp pilus assembly complex ATPase component TadA [K02283; EC 7.4.2.8]
- LMZ02_20345: two-component system, OmpR family, response regulator ArlR [K18941]
- LMZ02_20920: two-component system, response regulator YesN [K07720]
- LMZ02_20925: sensor histidine kinase [K07718; EC 2.7.13.3]
- vanX (LMZ02_20970): D-Ala-D-Ala dipeptidase VanX [K08641; EC 3.4.13.22]
- vanA (LMZ02_20975): D-alanine--(R)-lactate ligase [K15739; EC 6.1.2.1]
- LMZ02_20980: D-specific alpha-keto acid dehydrogenase [K18347; EC 1.1.1.-]
- LMZ02_20985: two-component system, OmpR family, sensor histidine kinase VanS [K18350; EC 2.7.13.3]
- vanR (LMZ02_20990): VanR-ABDEGLN family response regulator transcription factor [K18349]
- LMZ02_21085: two-component system, response regulator YesN [K07720]
- mprF (LMZ02_21305): bifunctional lysylphosphatidylglycerol flippase/synthetase MprF [K14205; EC 2.3.2.3]
- LMZ02_21375: two-component system, OmpR family, response regulator ResD [K07775]
- LMZ02_21900: ABC transporter permease [K11632]
- LMZ02_21905: ABC transporter ATP-binding protein [K11631]
- LMZ02_21910: sensor histidine kinase [K11629; EC 2.7.13.3]
- LMZ02_21915: two-component system, OmpR family, bacitracin resistance response regulator BceR [K11630]
- LMZ02_21975: two-component system, NarL family, response regulator NreC [K07696]
- LMZ02_21980: sensor histidine kinase [K07683; EC 2.7.13.3]
- LMZ02_21985: nitrogen regulatory protein A [K10851]
- narI (LMZ02_21990): respiratory nitrate reductase subunit gamma [K00374; EC 1.7.5.1, 1.7.99.-]
- narJ (LMZ02_21995): nitrate reductase molybdenum cofactor assembly chaperone [K00373]
- narH (LMZ02_22000): nitrate reductase subunit beta [K00371; EC 1.7.5.1, 1.7.99.-]
- LMZ02_22005: nitrate reductase subunit alpha [K00370; EC 1.7.5.1, 1.7.99.-]
- LMZ02_22200: two-component system, response regulator YesN [K07720]
- LMZ02_22205: sensor histidine kinase [K07718; EC 2.7.13.3]
- glsA (LMZ02_22245): glutaminase A [K01425; EC 3.5.1.2]
- LMZ02_22370: two-component system, response regulator YesN [K07720]
- LMZ02_22375: histidine kinase [K07718; EC 2.7.13.3]
- LMZ02_22425: sensor histidine kinase [K07718; EC 2.7.13.3]
- LMZ02_22430: two-component system, response regulator YesN [K07720]
- LMZ02_23395: RNA polymerase sigma factor FliA [K02405]
- LMZ02_23415: purine-binding chemotaxis protein CheW [K03408]
- LMZ02_23420: chemotaxis protein CheA [K03407; EC 2.7.13.3]
- LMZ02_23425: two-component system, chemotaxis family, protein-glutamate methylesterase/glutaminase [K03412; EC 3.1.1.61, 3.5.1.44]
- LMZ02_23470: two-component system, chemotaxis family, chemotaxis protein CheY [K03413]
- LMZ02_24120: two-component system, response regulator YesN [K07720]
- LMZ02_24235: ABC transporter permease [K11636]
- LMZ02_24240: ABC transporter ATP-binding protein [K11635]
- LMZ02_24245: HAMP domain-containing histidine kinase [K11633; EC 2.7.13.3]
- LMZ02_24250: two-component system, OmpR family, response regulator YxdJ [K11634]
- LMZ02_24590: chemotaxis protein methyltransferase CheR [K00575; EC 2.1.1.80]
- LMZ02_24650: two-component system, response regulator YesN [K07720]
- LMZ02_24785: cell wall metabolism sensor histidine kinase WalK [K07651; EC 2.7.13.3]
- LMZ02_24790: two-component system, OmpR family, response regulator ResD [K07775]
- LMZ02_24985: sensor histidine kinase [K07718; EC 2.7.13.3]
- spo0A (LMZ02_25135): sporulation transcription factor Spo0A [K07699]
- LMZ02_25370: two-component system, response regulator YesN [K07720]
- LMZ02_25375: sensor histidine kinase [K07718; EC 2.7.13.3]
- LMZ02_25510: CRP/FNR family transcriptional regulator, cyclic AMP receptor protein [K10914]
- LMZ02_26900: acetyl-CoA C-acetyltransferase [K00626; EC 2.3.1.9]
- LMZ02_26910: acetate CoA/acetoacetate CoA-transferase alpha subunit [K01034; EC 2.8.3.8, 2.8.3.9]
- LMZ02_26915: acetate CoA/acetoacetate CoA-transferase beta subunit [K01035; EC 2.8.3.8, 2.8.3.9]
- LMZ02_27020: two-component system, response regulator YesN [K07720]
- LMZ02_27085: sensor histidine kinase [K07718; EC 2.7.13.3]
- LMZ02_27095: two-component system, response regulator YesN [K07720]
- LMZ02_27460: methyl-accepting chemotaxis protein [K03406]
- LMZ02_27520: sensor histidine kinase [K07718; EC 2.7.13.3]
- LMZ02_27565: two-component system, response regulator YesN [K07720]
- LMZ02_28660: zinc D-Ala-D-Ala dipeptidase [K08641; EC 3.4.13.22]
- LMZ02_28670: two-component system, chemotaxis family, protein-glutamate methylesterase/glutaminase [K03412; EC 3.1.1.61, 3.5.1.44]
- LMZ02_28675: chemotaxis protein methyltransferase CheR [K00575; EC 2.1.1.80]
- LMZ02_28680: methyl-accepting chemotaxis protein [K03406]
- LMZ02_28685: purine-binding chemotaxis protein CheW [K03408]
- LMZ02_28690: chemotaxis protein CheA [K03407; EC 2.7.13.3]
- LMZ02_28845: methyl-accepting chemotaxis protein [K03406]
- LMZ02_29580: ABC transporter permease [K20492]
- wecB (LMZ02_29800): UDP-N-acetylglucosamine 2-epimerase (non-hydrolyzing) [K01791; EC 5.1.3.14]
- LMZ02_30290: two-component system, response regulator YesN [K07720]
- LMZ02_30295: sensor histidine kinase [K07718; EC 2.7.13.3]
- LMZ02_30370: histidine kinase [K07646; EC 2.7.13.3]
- kdpC (LMZ02_30375): potassium-transporting ATPase subunit KdpC [K01548]
- kdpB (LMZ02_30380): potassium-transporting ATPase subunit KdpB [K01547; EC 7.2.2.6]
- kdpA (LMZ02_30385): potassium-transporting ATPase subunit KdpA [K01546]
- LMZ02_30390: DUF4118 domain-containing protein [K07646; EC 2.7.13.3]
- LMZ02_30395: two-component system, OmpR family, KDP operon response regulator KdpE [K07667]
- LMZ02_30660: heme a synthase [K02259; EC 1.17.99.9]
- LMZ02_30995: two-component system, OmpR family, lantibiotic biosynthesis response regulator NisR/SpaR [K20488]
- LMZ02_31000: HAMP domain-containing histidine kinase [K20487; EC 2.7.13.3]

## Compounds on the reference map, across all species
Oxygen; Orthophosphate; Pyruvate; L-Glutamate; D-Glucose; Manganese; Oxaloacetate; Zinc cation; Succinate; L-Aspartate; L-Glutamine; Copper; Nitrite; D-Glucose 6-phosphate; Fumarate; (S)-Malate; Citrate; Acetoacetate; CO; Potassium cation; Nitrate; Hydrogen; Nickel; Magnesium cation; Ubiquinone; Nitric oxide; L-Noradrenaline; Nitrogen; L-Adrenaline; Menaquinone; L-Fucose; Trimethylamine N-oxide; Bacitracin; Tetrathionate; (3R)-3-Hydroxydodecanoyl-[acyl-carrier protein]; 2-Demethylmenaquinone; Fe-enterobactin; Vancomycin; Lead; Polymyxin B; N-(3-(S)-Hydroxybutyryl)homoserine lactone; 3-Hydroxy-palmitic acid methyl ester; Ramoplanin A2; Colistin sulfate; Fe3+; AI-2; 3',5'-Cyclic diGMP; CAI-1; 12-Methyltetradecanoic acid; cis-11-Methyl-2-dodecenoic acid; AIP-1; CSP; AIP-2; AIP-3; AIP-4; AgrD1 peptide

## Related pathways
- Oxidative phosphorylation; Peptidoglycan biosynthesis; Nitrogen metabolism; Bacterial chemotaxis; Flagellar assembly; Bacterial secretion system
